PSMB3: predicted functional interactions
Reactome functional interaction network. Organism: Homo sapiens.

PSMB3 has a predicted functional interaction (classifier score) with PSMD9 (0.91), VCP (0.99).